A KEGG organism pathway
Organism: Glycomyces sp. TRM65418 (Prokaryotes > Bacteria > Actinomycetota > Glycomyces)
Derived from the reference map by orthology, which does not show that the pathway is active here.

Genes:
* K3N28_11305: hypothetical protein [K01934; EC 6.3.3.2]
* K3N28_23000: serine hydroxymethyltransferase [K00600; EC 2.1.2.1]
* metH (K3N28_19340): methionine synthase [K00548; EC 2.1.1.13]

This pathway is Folate transport and metabolism - Glycomyces sp. TRM65418.
KEGG pathway gly04981
Class: Organismal Systems > Digestive system
